A KEGG organism pathway
Organism: Pelosinus fermentans (Prokaryotes > Bacteria > other Bacillota > Pelosinus)
Projected from a reference pathway through KEGG orthologs, so not all of it need apply to this organism.

[Reactions]
- Succinate + Quinone => Fumarate + Hydroquinone. Quinone + Succinate <=> Hydroquinone + Fumarate (R02164, EC 1.3.5.1). Catalysed by succinate dehydrogenase flavoprotein subunit: JBW_01526; succinate dehydrogenase iron-sulfur subunit: JBW_01527; succinate dehydrogenase cytochrome b subunit: JBW_01525.
- Ubiquinone + NADH + H+ => Ubiquinol + NAD+. Ubiquinone + NADH + H+ + 4 H+ <=> Ubiquinol + NAD+ + 4 H+ (R11945, EC 7.1.1.2). Catalysed by NADH-quinone oxidoreductase subunit B: JBW_04400; NADH-quinone oxidoreductase subunit C: JBW_04399; NADH-quinone oxidoreductase subunit D: JBW_04398; NADH-quinone oxidoreductase subunit H: JBW_04397; NADH-quinone oxidoreductase subunit I: JBW_04396; NADH-quinone oxidoreductase subunit K: JBW_04394; NADH-quinone oxidoreductase subunit L: JBW_04393; NADH-quinone oxidoreductase subunit M: JBW_04392; NADH-quinone oxidoreductase subunit N: JBW_04391; NAD(P)H-quinone oxidoreductase subunit 3: JBW_04401; NAD(P)H-quinone oxidoreductase subunit 6: JBW_04395.

[Other genes on the map]
- JBW_02905: NADH dehydrogenase (ubiquinone) [K03885; EC 1.6.5.9]
- JBW_00458: NADH dehydrogenase (ubiquinone) [K03885; EC 1.6.5.9]
- JBW_00431: cytochrome bd ubiquinol oxidase subunit I [K00425; EC 7.1.1.7]
- JBW_00432: cytochrome d ubiquinol oxidase, subunit II [K00426; EC 7.1.1.7]
- JBW_00571: ATP synthase subunit alpha [K02111; EC 7.1.2.2, 7.2.2.1]
- JBW_00573: ATP synthase subunit beta [K02112; EC 7.1.2.2, 7.2.2.1]
- JBW_00572: ATP synthase gamma chain [K02115]
- JBW_00570: ATP synthase subunit delta [K02113]
- JBW_00574: ATP synthase epsilon chain [K02114]
- JBW_00567: ATP synthase subunit a [K02108]
- JBW_00569: ATP synthase subunit b [K02109]
- JBW_00568: ATP synthase subunit c [K02110]
- JBW_02895: putative signal transduction protein with CBS domain containing protein [K15986; EC 3.6.1.1]
- JBW_04555: Polyphosphate kinase [K00937; EC 2.7.4.1]

Name of this pathway: Oxidative phosphorylation - Pelosinus fermentans
KEGG pathway pft00190
Class: Metabolism > Energy metabolism

[Modules complete in this genome]
- F-type ATPase, prokaryotes and chloroplasts (M00157)
